Organism: Vanilla planifolia
Source: MapMan bin assignment (PLAZA 5.0)

ATPase component (1):
HPP92_002965

Regulatory component (1):
HPP92_015778

MapMan bin: Vesicle trafficking > endocytic trafficking > ESCRT-mediated sorting > VPS4-VTA1 ESCRT-disassembly complex
Identifier: 22.4.1.4
Parent bin: Vesicle trafficking > endocytic trafficking > ESCRT-mediated sorting
Child terms with annotated genes: Vesicle trafficking > endocytic trafficking > ESCRT-mediated sorting > VPS4-VTA1 ESCRT-disassembly complex > ATPase component VPS4/SKD1 (1); Vesicle trafficking > endocytic trafficking > ESCRT-mediated sorting > VPS4-VTA1 ESCRT-disassembly complex > regulatory component VTA1 (1)
